Organism: Desulforamulus aeronauticus DSM 10349. Proteins placed by automatic annotation (unreviewed entries).

Sub-pathway: UDP-N-acetyl-alpha-D-glucosamine from N-acetyl-alpha-D-glucosamine 1-phosphate
Step 1 of 1: UDP-N-acetylglucosamine diphosphorylase (EC 2.7.7.23); glucosamine-1-phosphate N-acetyltransferase (EC 2.3.1.157). Genes: glmU (SAMN02745123_01571, A0A1M6RQS5)
  N-acetyl-alpha-D-glucosamine 1-phosphate + UTP + H(+) = UDP-N-acetyl-alpha-D-glucosamine + diphosphate [RHEA:13509]
  alpha-D-glucosamine 1-phosphate + acetyl-CoA = N-acetyl-alpha-D-glucosamine 1-phosphate + CoA + H(+) [RHEA:13725]

Pathway: UDP-N-acetyl-alpha-D-glucosamine biosynthesis (nucleotide-sugar biosynthesis) in Desulforamulus aeronauticus DSM 10349.
